DTDP-L-rhamnose biosynthesis in Dyella thiooxydans

Class: Carbohydrate biosynthesis. Proteins placed by automatic annotation (unreviewed entries).

Member: dTDP-4-dehydrorhamnose 3,5-epimerase (EC 5.1.3.13). Genes: ATSB10_36150 (A0A161JJP1)
  dTDP-4-dehydro-6-deoxy-alpha-D-glucose = dTDP-4-dehydro-beta-L-rhamnose [RHEA:16969]
Member: dTDP-4-dehydrorhamnose reductase (EC 1.1.1.133). Genes: ATSB10_36140 (A0A160N5T1)
  dTDP-beta-L-rhamnose + NADP(+) = dTDP-4-dehydro-beta-L-rhamnose + NADPH + H(+) [RHEA:21796]
